MapMan bin: Coenzyme metabolism > NAD/NADP biosynthesis > NAD kinase
Species: Oryza alta
Database: MapMan bin assignment (PLAZA 5.0)
Identifier: 7.9.5
Parent bin: Coenzyme metabolism > NAD/NADP biosynthesis

Genes assigned to this bin (8):
- GWHGAZTO007017
- GWHGAZTO010796
- GWHGAZTO034601
- GWHGAZTO050927
- GWHGAZTO059342
- GWHGAZTO062923
- GWHGAZTO062925
- GWHGAZTO083505
